Lelliottia_amnigena_S34_bc34_testmultiplegenomes (TheMEMOLab/SalmonMicrobialGenomeAtlas_SMGA): Reactions with no subsystem (part 2 of 4)
Organism: Lelliottia amnigena
375 reactions and 395 genes.

- H2O + 1-hexadecanoyl-sn-glycerol 3-phosphate <-> 2 H+ + Glycerol 3-phosphate + Hexadecanoate (n-C16:0) in the cytosol. Lysophospholipase L1 2 acylglycerophosphotidate n C16 0 periplasm (EC 3.1.1.5), encoded by Lelliottia_amnigena_S34_bc34__testmultiplegenomes.RAST.CDS.4588.
- 2 H+ + Glycerol 3-phosphate + Cis-hexadec-9-enoyl-[acyl-carrier protein] (n-C16:1) -> ACP + 1-hexadec-9-enoyl-sn-glycerol 3-phosphate in the cytosol. glycerol 3 phosphate acyltransferase C16 1 (EC 2.3.1.15), encoded by Lelliottia_amnigena_S34_bc34__testmultiplegenomes.RAST.CDS.5140 or Lelliottia_amnigena_S34_bc34__testmultiplegenomes.RAST.CDS.5141.
- H2O + 1-hexadec-9-enoyl-sn-glycerol 3-phosphate <-> 2 H+ + Glycerol 3-phosphate + Hexadecenoate (n-C16:1) in the cytosol. Lysophospholipase L1 2 acylglycerophosphotidate n C16 1 periplasm (EC 3.1.1.5), encoded by Lelliottia_amnigena_S34_bc34__testmultiplegenomes.RAST.CDS.4588.
- 2 H+ + Glycerol 3-phosphate + Cis-octadec-11-enoyl-[acyl-carrier protein] (n-C18:1) -> ACP + 1-octadec-11-enoyl-sn-glycerol 3-phosphate in the cytosol. glycerol 3 phosphate acyltransferase C18 1 (EC 2.3.1.15), encoded by Lelliottia_amnigena_S34_bc34__testmultiplegenomes.RAST.CDS.5140 or Lelliottia_amnigena_S34_bc34__testmultiplegenomes.RAST.CDS.5141.
- H+ + 1-octadec-11-enoyl-sn-glycerol 3-phosphate + Cis-octadec-11-enoyl-[acyl-carrier protein] (n-C18:1) -> ACP + 1,2-dioctadec-11-enoyl-sn-glycerol 3-phosphate in the cytosol. 1 octadec 7 enoyl sn glycerol 3 phosphate O acyltransferase n C18 1 (EC 2.3.1.51), encoded by Lelliottia_amnigena_S34_bc34__testmultiplegenomes.RAST.CDS.3880 or Lelliottia_amnigena_S34_bc34__testmultiplegenomes.RAST.CDS.3879.
- ATP + ACP + Hexadecenoate (n-C16:1) -> 2 H+ + Diphosphate + AMP + Cis-hexadec-9-enoyl-[acyl-carrier protein] (n-C16:1) in the cytosol. acyl acyl carrier protein synthetase n C16 1 (EC 6.2.1.20), encoded by Lelliottia_amnigena_S34_bc34__testmultiplegenomes.RAST.CDS.3645 or Lelliottia_amnigena_S34_bc34__testmultiplegenomes.RAST.CDS.820 or Lelliottia_amnigena_S34_bc34__testmultiplegenomes.RAST.CDS.3645.
- ATP + ACP + Octanoate (n-C8:0) -> H+ + Diphosphate + AMP + Octanoyl-ACP (n-C8:0ACP) in the cytosol. RXN 5741c (EC 6.2.1.20, 6.2.1.47), encoded by Lelliottia_amnigena_S34_bc34__testmultiplegenomes.RAST.CDS.3645 or Lelliottia_amnigena_S34_bc34__testmultiplegenomes.RAST.CDS.3645.
- ATP + 1,2-Diacyl-sn-glycerol (dioctadec-11-enoyl, n-C18:1) <-> ADP + 1,2-dioctadec-11-enoyl-sn-glycerol 3-phosphate in the cytosol. diacylglycerol kinase n C18 1 (EC 2.7.1.107), encoded by Lelliottia_amnigena_S34_bc34__testmultiplegenomes.RAST.CDS.5142.
- CTP + 1,2-dioctadec-11-enoyl-sn-glycerol 3-phosphate -> H+ + Diphosphate + CDP-1,2-dioctadec-11-enoylglycerol in the cytosol. CDP diacylglycerol synthetase n C18 1 (EC 2.7.7.41), encoded by Lelliottia_amnigena_S34_bc34__testmultiplegenomes.RAST.CDS.5765.
- H2O + CDP-1,2-dioctadec-11-enoylglycerol -> H+ + CMP + 1,2-dioctadec-11-enoyl-sn-glycerol 3-phosphate in the cytosol. CDP Diacylglycerol pyrophostatase n C18 1 (EC 3.6.1.26), encoded by Lelliottia_amnigena_S34_bc34__testmultiplegenomes.RAST.CDS.4694.
- Glycerol 3-phosphate + CDP-1,2-dioctadec-11-enoylglycerol <-> CMP + Phosphatidylglycerophosphate (dioctadec-11-enoyl, n-C18:1) in the cytosol. Phosphatidylglycerol synthase n C18 1 (EC 2.7.8.5), encoded by Lelliottia_amnigena_S34_bc34__testmultiplegenomes.RAST.CDS.2475.
- H2O + Phosphatidylglycerophosphate (dioctadec-11-enoyl, n-C18:1) -> H+ + Phosphate + Phosphatidylglycerol (dioctadec-11-enoyl, n-C18:1) in the cytosol. phosphatidylglycerol phosphate phosphatase periplasm n C18 1 (EC 3.1.3.27), encoded by Lelliottia_amnigena_S34_bc34__testmultiplegenomes.RAST.CDS.1999.
- L-Serine + CDP-1,2-dioctadec-11-enoylglycerol -> 2 H+ + CMP + Phosphatidylserine (dioctadec-11-enoyl, n-C18:1) in the cytosol. Phosphatidylserine syntase n C18 1 (EC 2.7.8.8), encoded by Lelliottia_amnigena_S34_bc34__testmultiplegenomes.RAST.CDS.3288.
- 2 H+ + Phosphatidylserine (dioctadec-11-enoyl, n-C18:1) -> CO2 + Phosphatidylethanolamine (dioctadec-11-enoyl, n-C18:1) in the cytosol. Phosphatidylserine decarboxylase n C18 1 (EC 4.1.1.65), encoded by Lelliottia_amnigena_S34_bc34__testmultiplegenomes.RAST.CDS.5294 or Lelliottia_amnigena_S34_bc34__testmultiplegenomes.RAST.CDS.5295.
- H2O + 1-octadec-11-enoyl-sn-glycerol 3-phosphate <-> 2 H+ + Glycerol 3-phosphate + Octadecenoate (n-C18:1) in the cytosol. Lysophospholipase L1 2 acylglycerophosphotidate n C18 1 periplasm (EC 3.1.1.5), encoded by Lelliottia_amnigena_S34_bc34__testmultiplegenomes.RAST.CDS.4588.
- Glycerol 3-phosphate + Menaquinone 8 -> Dihydroxyacetone phosphate + Menaquinol 8 in the cytosol. glycerol 3 phosphate dehydrogenase menaquinone 8 (EC 1.1.99.5), encoded by Lelliottia_amnigena_S34_bc34__testmultiplegenomes.RAST.CDS.4382 or (Lelliottia_amnigena_S34_bc34__testmultiplegenomes.RAST.CDS.2953 and Lelliottia_amnigena_S34_bc34__testmultiplegenomes.RAST.CDS.2952).
- H2O + Dihydroxyacetone phosphate -> Phosphate + Dihydroxyacetone in the cytosol. Glycerone phosphate phosphohydrolase (EC 3.1.3.1, 3.1.3.2), encoded by Lelliottia_amnigena_S34_bc34__testmultiplegenomes.RAST.CDS.5883 or Lelliottia_amnigena_S34_bc34__testmultiplegenomes.RAST.CDS.5884 or Lelliottia_amnigena_S34_bc34__testmultiplegenomes.RAST.CDS.5882.
- Menaquinol 8 + Dimethyl sulfoxide <-> H2O + Menaquinone 8 + Dimethyl sulfide in the cytosol. Dimethyl sulfoxide reductase Menaquinol 8, encoded by Lelliottia_amnigena_S34_bc34__testmultiplegenomes.RAST.CDS.542 or Lelliottia_amnigena_S34_bc34__testmultiplegenomes.RAST.CDS.544 or Lelliottia_amnigena_S34_bc34__testmultiplegenomes.RAST.CDS.543.
- 2-Demethylmenaquinol 8 + Dimethyl sulfoxide <-> H2O + Dimethyl sulfide + 2-Demethylmenaquinone 8 in the cytosol. Dimethyl sulfoxide reductase Demethylmenaquinol 8, encoded by Lelliottia_amnigena_S34_bc34__testmultiplegenomes.RAST.CDS.542 or Lelliottia_amnigena_S34_bc34__testmultiplegenomes.RAST.CDS.544 or Lelliottia_amnigena_S34_bc34__testmultiplegenomes.RAST.CDS.543.
- Fumarate + 2-Demethylmenaquinol 8 <-> Succinate + 2-Demethylmenaquinone 8 in the cytosol. fumarate reductase (EC 1.3.99.1), encoded by Lelliottia_amnigena_S34_bc34__testmultiplegenomes.RAST.CDS.2553 and Lelliottia_amnigena_S34_bc34__testmultiplegenomes.RAST.CDS.5285 and Lelliottia_amnigena_S34_bc34__testmultiplegenomes.RAST.CDS.300 and Lelliottia_amnigena_S34_bc34__testmultiplegenomes.RAST.CDS.299 and Lelliottia_amnigena_S34_bc34__testmultiplegenomes.RAST.CDS.5286.
- H+ + NADH + 2-Demethylmenaquinone 8 -> NAD+ + 2-Demethylmenaquinol 8 in the cytosol. quinone reductase (EC 1.6.5.2, 1.6.5.3), encoded by Lelliottia_amnigena_S34_bc34__testmultiplegenomes.RAST.CDS.849 or Lelliottia_amnigena_S34_bc34__testmultiplegenomes.RAST.CDS.847 or Lelliottia_amnigena_S34_bc34__testmultiplegenomes.RAST.CDS.1727 or Lelliottia_amnigena_S34_bc34__testmultiplegenomes.RAST.CDS.848 or Lelliottia_amnigena_S34_bc34__testmultiplegenomes.RAST.CDS.1726.
- H+ + 2-Demethylmenaquinol 8 + Trimethylamine N-oxide <-> H2O + 2-Demethylmenaquinone 8 + Trimethylamine in the cytosol. Trimethylamine N oxide reductase demethylmenaquinol 8, encoded by Lelliottia_amnigena_S34_bc34__testmultiplegenomes.RAST.CDS.542 or Lelliottia_amnigena_S34_bc34__testmultiplegenomes.RAST.CDS.544 or Lelliottia_amnigena_S34_bc34__testmultiplegenomes.RAST.CDS.543.
- H+ + Succinate + L-Cystathionine <-> L-Cysteine + O-Succinyl-L-homoserine in the cytosol. R02508 (EC 2.5.1.48), encoded by Lelliottia_amnigena_S34_bc34__testmultiplegenomes.RAST.CDS.4673 or Lelliottia_amnigena_S34_bc34__testmultiplegenomes.RAST.CDS.4672.
- H2O + glycys <-> Glycine + L-Cysteine in the cytosol. Gly Cys aminopeptidase (EC 3.4.11.2), encoded by (Lelliottia_amnigena_S34_bc34__testmultiplegenomes.RAST.CDS.5758 or Lelliottia_amnigena_S34_bc34__testmultiplegenomes.RAST.CDS.654 or Lelliottia_amnigena_S34_bc34__testmultiplegenomes.RAST.CDS.653) or Lelliottia_amnigena_S34_bc34__testmultiplegenomes.RAST.CDS.454 or Lelliottia_amnigena_S34_bc34__testmultiplegenomes.RAST.CDS.587 or (Lelliottia_amnigena_S34_bc34__testmultiplegenomes.RAST.CDS.3143 or Lelliottia_amnigena_S34_bc34__testmultiplegenomes.RAST.CDS.4122 or Lelliottia_amnigena_S34_bc34__testmultiplegenomes.RAST.CDS.4121 or Lelliottia_amnigena_S34_bc34__testmultiplegenomes.RAST.CDS.3144) or Lelliottia_amnigena_S34_bc34__testmultiplegenomes.RAST.CDS.454 or (Lelliottia_amnigena_S34_bc34__testmultiplegenomes.RAST.CDS.3215 or Lelliottia_amnigena_S34_bc34__testmultiplegenomes.RAST.CDS.3214).
- H2O + L glycinylglutamate <-> L-Glutamate + Glycine in the cytosol. methionyl aminopeptidase, encoded by (Lelliottia_amnigena_S34_bc34__testmultiplegenomes.RAST.CDS.653 or Lelliottia_amnigena_S34_bc34__testmultiplegenomes.RAST.CDS.654 or Lelliottia_amnigena_S34_bc34__testmultiplegenomes.RAST.CDS.5758) or Lelliottia_amnigena_S34_bc34__testmultiplegenomes.RAST.CDS.454 or Lelliottia_amnigena_S34_bc34__testmultiplegenomes.RAST.CDS.587 or (Lelliottia_amnigena_S34_bc34__testmultiplegenomes.RAST.CDS.3144 or Lelliottia_amnigena_S34_bc34__testmultiplegenomes.RAST.CDS.4121 or Lelliottia_amnigena_S34_bc34__testmultiplegenomes.RAST.CDS.4122 or Lelliottia_amnigena_S34_bc34__testmultiplegenomes.RAST.CDS.3143) or Lelliottia_amnigena_S34_bc34__testmultiplegenomes.RAST.CDS.454 or (Lelliottia_amnigena_S34_bc34__testmultiplegenomes.RAST.CDS.3215 or Lelliottia_amnigena_S34_bc34__testmultiplegenomes.RAST.CDS.3214).
- ATP + L-Glutamate + 10-Formyltetrahydrofolate -> H+ + ADP + Phosphate + 10-Formyltetrahydrofolyl L-glutamate in the cytosol. 10 Formyltetrahydrofolate L glutamate ligase ADP forming (EC 6.3.2.12, 6.3.2.17), encoded by (Lelliottia_amnigena_S34_bc34__testmultiplegenomes.RAST.CDS.3025 or Lelliottia_amnigena_S34_bc34__testmultiplegenomes.RAST.CDS.3024) and (Lelliottia_amnigena_S34_bc34__testmultiplegenomes.RAST.CDS.3024 or Lelliottia_amnigena_S34_bc34__testmultiplegenomes.RAST.CDS.3025).
- H+ + L-Glutamate + L-3-Cyanoalanine -> H2O + CO2 + Gamma-Glutamyl-3-aminopropiononitrile in the cytosol. gamma glutamyltranspeptidase family protein (EC 2.3.2.2), encoded by Lelliottia_amnigena_S34_bc34__testmultiplegenomes.RAST.CDS.5810 or Lelliottia_amnigena_S34_bc34__testmultiplegenomes.RAST.CDS.4407 or Lelliottia_amnigena_S34_bc34__testmultiplegenomes.RAST.CDS.4406 or Lelliottia_amnigena_S34_bc34__testmultiplegenomes.RAST.CDS.5811 or Lelliottia_amnigena_S34_bc34__testmultiplegenomes.RAST.CDS.4409 or Lelliottia_amnigena_S34_bc34__testmultiplegenomes.RAST.CDS.4408.
- H2O + alaglu <-> L-Glutamate + L-Alanine in the cytosol. methionyl aminopeptidase, encoded by (Lelliottia_amnigena_S34_bc34__testmultiplegenomes.RAST.CDS.5758 or Lelliottia_amnigena_S34_bc34__testmultiplegenomes.RAST.CDS.654 or Lelliottia_amnigena_S34_bc34__testmultiplegenomes.RAST.CDS.653) or Lelliottia_amnigena_S34_bc34__testmultiplegenomes.RAST.CDS.454 or Lelliottia_amnigena_S34_bc34__testmultiplegenomes.RAST.CDS.587 or (Lelliottia_amnigena_S34_bc34__testmultiplegenomes.RAST.CDS.4122 or Lelliottia_amnigena_S34_bc34__testmultiplegenomes.RAST.CDS.3143 or Lelliottia_amnigena_S34_bc34__testmultiplegenomes.RAST.CDS.3144 or Lelliottia_amnigena_S34_bc34__testmultiplegenomes.RAST.CDS.4121) or Lelliottia_amnigena_S34_bc34__testmultiplegenomes.RAST.CDS.454 or (Lelliottia_amnigena_S34_bc34__testmultiplegenomes.RAST.CDS.3215 or Lelliottia_amnigena_S34_bc34__testmultiplegenomes.RAST.CDS.3214).
- H2O + alaasp <-> L-Alanine + L-Aspartate in the cytosol. RXN0 6975c (EC 3.4.13.18), encoded by (Lelliottia_amnigena_S34_bc34__testmultiplegenomes.RAST.CDS.5758 or Lelliottia_amnigena_S34_bc34__testmultiplegenomes.RAST.CDS.653 or Lelliottia_amnigena_S34_bc34__testmultiplegenomes.RAST.CDS.654) or Lelliottia_amnigena_S34_bc34__testmultiplegenomes.RAST.CDS.454 or Lelliottia_amnigena_S34_bc34__testmultiplegenomes.RAST.CDS.587 or (Lelliottia_amnigena_S34_bc34__testmultiplegenomes.RAST.CDS.4122 or Lelliottia_amnigena_S34_bc34__testmultiplegenomes.RAST.CDS.3143 or Lelliottia_amnigena_S34_bc34__testmultiplegenomes.RAST.CDS.3144 or Lelliottia_amnigena_S34_bc34__testmultiplegenomes.RAST.CDS.4121) or Lelliottia_amnigena_S34_bc34__testmultiplegenomes.RAST.CDS.454 or (Lelliottia_amnigena_S34_bc34__testmultiplegenomes.RAST.CDS.3214 or Lelliottia_amnigena_S34_bc34__testmultiplegenomes.RAST.CDS.3215).
- H2O + H+ + metala <-> L-Methionine + L-Alanine in the cytosol. methionyl aminopeptidase, encoded by (Lelliottia_amnigena_S34_bc34__testmultiplegenomes.RAST.CDS.5758 or Lelliottia_amnigena_S34_bc34__testmultiplegenomes.RAST.CDS.653 or Lelliottia_amnigena_S34_bc34__testmultiplegenomes.RAST.CDS.654) or Lelliottia_amnigena_S34_bc34__testmultiplegenomes.RAST.CDS.454 or Lelliottia_amnigena_S34_bc34__testmultiplegenomes.RAST.CDS.587 or (Lelliottia_amnigena_S34_bc34__testmultiplegenomes.RAST.CDS.3144 or Lelliottia_amnigena_S34_bc34__testmultiplegenomes.RAST.CDS.4121 or Lelliottia_amnigena_S34_bc34__testmultiplegenomes.RAST.CDS.3143 or Lelliottia_amnigena_S34_bc34__testmultiplegenomes.RAST.CDS.4122) or Lelliottia_amnigena_S34_bc34__testmultiplegenomes.RAST.CDS.454 or (Lelliottia_amnigena_S34_bc34__testmultiplegenomes.RAST.CDS.3214 or Lelliottia_amnigena_S34_bc34__testmultiplegenomes.RAST.CDS.3215).
- H2O + alagln <-> L-Glutamine + L-Alanine in the cytosol. RXN0 6976c (EC 3.4.13.18), encoded by (Lelliottia_amnigena_S34_bc34__testmultiplegenomes.RAST.CDS.653 or Lelliottia_amnigena_S34_bc34__testmultiplegenomes.RAST.CDS.654 or Lelliottia_amnigena_S34_bc34__testmultiplegenomes.RAST.CDS.5758) or Lelliottia_amnigena_S34_bc34__testmultiplegenomes.RAST.CDS.454 or Lelliottia_amnigena_S34_bc34__testmultiplegenomes.RAST.CDS.587 or (Lelliottia_amnigena_S34_bc34__testmultiplegenomes.RAST.CDS.4122 or Lelliottia_amnigena_S34_bc34__testmultiplegenomes.RAST.CDS.3143 or Lelliottia_amnigena_S34_bc34__testmultiplegenomes.RAST.CDS.3144 or Lelliottia_amnigena_S34_bc34__testmultiplegenomes.RAST.CDS.4121) or Lelliottia_amnigena_S34_bc34__testmultiplegenomes.RAST.CDS.454 or (Lelliottia_amnigena_S34_bc34__testmultiplegenomes.RAST.CDS.3215 or Lelliottia_amnigena_S34_bc34__testmultiplegenomes.RAST.CDS.3214).
- H2O + L-alanylglycine <-> L-Alanine + Glycine in the cytosol. RXN0 6977c (EC 3.4.13.18), encoded by (Lelliottia_amnigena_S34_bc34__testmultiplegenomes.RAST.CDS.654 or Lelliottia_amnigena_S34_bc34__testmultiplegenomes.RAST.CDS.653 or Lelliottia_amnigena_S34_bc34__testmultiplegenomes.RAST.CDS.5758) or Lelliottia_amnigena_S34_bc34__testmultiplegenomes.RAST.CDS.454 or Lelliottia_amnigena_S34_bc34__testmultiplegenomes.RAST.CDS.587 or (Lelliottia_amnigena_S34_bc34__testmultiplegenomes.RAST.CDS.3144 or Lelliottia_amnigena_S34_bc34__testmultiplegenomes.RAST.CDS.4121 or Lelliottia_amnigena_S34_bc34__testmultiplegenomes.RAST.CDS.4122 or Lelliottia_amnigena_S34_bc34__testmultiplegenomes.RAST.CDS.3143) or Lelliottia_amnigena_S34_bc34__testmultiplegenomes.RAST.CDS.454 or (Lelliottia_amnigena_S34_bc34__testmultiplegenomes.RAST.CDS.3214 or Lelliottia_amnigena_S34_bc34__testmultiplegenomes.RAST.CDS.3215).
- H2O + L alaninylhistidine <-> L-Alanine + L-Histidine in the cytosol. RXN0 6978c (EC 3.4.13.18), encoded by (Lelliottia_amnigena_S34_bc34__testmultiplegenomes.RAST.CDS.5758 or Lelliottia_amnigena_S34_bc34__testmultiplegenomes.RAST.CDS.654 or Lelliottia_amnigena_S34_bc34__testmultiplegenomes.RAST.CDS.653) or Lelliottia_amnigena_S34_bc34__testmultiplegenomes.RAST.CDS.454 or Lelliottia_amnigena_S34_bc34__testmultiplegenomes.RAST.CDS.587 or (Lelliottia_amnigena_S34_bc34__testmultiplegenomes.RAST.CDS.4122 or Lelliottia_amnigena_S34_bc34__testmultiplegenomes.RAST.CDS.3143 or Lelliottia_amnigena_S34_bc34__testmultiplegenomes.RAST.CDS.4121 or Lelliottia_amnigena_S34_bc34__testmultiplegenomes.RAST.CDS.3144) or Lelliottia_amnigena_S34_bc34__testmultiplegenomes.RAST.CDS.454 or (Lelliottia_amnigena_S34_bc34__testmultiplegenomes.RAST.CDS.3214 or Lelliottia_amnigena_S34_bc34__testmultiplegenomes.RAST.CDS.3215).
- H2O + L alaninylthreonine <-> L-Alanine + L-Threonine in the cytosol. methionyl aminopeptidase, encoded by (Lelliottia_amnigena_S34_bc34__testmultiplegenomes.RAST.CDS.5758 or Lelliottia_amnigena_S34_bc34__testmultiplegenomes.RAST.CDS.653 or Lelliottia_amnigena_S34_bc34__testmultiplegenomes.RAST.CDS.654) or Lelliottia_amnigena_S34_bc34__testmultiplegenomes.RAST.CDS.454 or Lelliottia_amnigena_S34_bc34__testmultiplegenomes.RAST.CDS.587 or (Lelliottia_amnigena_S34_bc34__testmultiplegenomes.RAST.CDS.3144 or Lelliottia_amnigena_S34_bc34__testmultiplegenomes.RAST.CDS.4121 or Lelliottia_amnigena_S34_bc34__testmultiplegenomes.RAST.CDS.3143 or Lelliottia_amnigena_S34_bc34__testmultiplegenomes.RAST.CDS.4122) or Lelliottia_amnigena_S34_bc34__testmultiplegenomes.RAST.CDS.454 or (Lelliottia_amnigena_S34_bc34__testmultiplegenomes.RAST.CDS.3215 or Lelliottia_amnigena_S34_bc34__testmultiplegenomes.RAST.CDS.3214).
- H2O + L Glycinylmethionine <-> L-Methionine + Glycine in the cytosol. RXN0 6974c (EC 3.4.13.18), encoded by (Lelliottia_amnigena_S34_bc34__testmultiplegenomes.RAST.CDS.654 or Lelliottia_amnigena_S34_bc34__testmultiplegenomes.RAST.CDS.653 or Lelliottia_amnigena_S34_bc34__testmultiplegenomes.RAST.CDS.5758) or Lelliottia_amnigena_S34_bc34__testmultiplegenomes.RAST.CDS.454 or Lelliottia_amnigena_S34_bc34__testmultiplegenomes.RAST.CDS.587 or (Lelliottia_amnigena_S34_bc34__testmultiplegenomes.RAST.CDS.4122 or Lelliottia_amnigena_S34_bc34__testmultiplegenomes.RAST.CDS.3143 or Lelliottia_amnigena_S34_bc34__testmultiplegenomes.RAST.CDS.3144 or Lelliottia_amnigena_S34_bc34__testmultiplegenomes.RAST.CDS.4121) or Lelliottia_amnigena_S34_bc34__testmultiplegenomes.RAST.CDS.454 or (Lelliottia_amnigena_S34_bc34__testmultiplegenomes.RAST.CDS.3215 or Lelliottia_amnigena_S34_bc34__testmultiplegenomes.RAST.CDS.3214).
- H2O + glyasp <-> L-Aspartate + Glycine in the cytosol. RXN0 6987c (EC 3.4.13.18), encoded by (Lelliottia_amnigena_S34_bc34__testmultiplegenomes.RAST.CDS.5758 or Lelliottia_amnigena_S34_bc34__testmultiplegenomes.RAST.CDS.654 or Lelliottia_amnigena_S34_bc34__testmultiplegenomes.RAST.CDS.653) or Lelliottia_amnigena_S34_bc34__testmultiplegenomes.RAST.CDS.454 or Lelliottia_amnigena_S34_bc34__testmultiplegenomes.RAST.CDS.587 or (Lelliottia_amnigena_S34_bc34__testmultiplegenomes.RAST.CDS.3144 or Lelliottia_amnigena_S34_bc34__testmultiplegenomes.RAST.CDS.4121 or Lelliottia_amnigena_S34_bc34__testmultiplegenomes.RAST.CDS.3143 or Lelliottia_amnigena_S34_bc34__testmultiplegenomes.RAST.CDS.4122) or Lelliottia_amnigena_S34_bc34__testmultiplegenomes.RAST.CDS.454 or (Lelliottia_amnigena_S34_bc34__testmultiplegenomes.RAST.CDS.3215 or Lelliottia_amnigena_S34_bc34__testmultiplegenomes.RAST.CDS.3214).
- H2O + glyasn <-> Glycine + L-Asparagine in the cytosol. methionyl aminopeptidase, encoded by (Lelliottia_amnigena_S34_bc34__testmultiplegenomes.RAST.CDS.654 or Lelliottia_amnigena_S34_bc34__testmultiplegenomes.RAST.CDS.653 or Lelliottia_amnigena_S34_bc34__testmultiplegenomes.RAST.CDS.5758) or Lelliottia_amnigena_S34_bc34__testmultiplegenomes.RAST.CDS.454 or Lelliottia_amnigena_S34_bc34__testmultiplegenomes.RAST.CDS.587 or (Lelliottia_amnigena_S34_bc34__testmultiplegenomes.RAST.CDS.3143 or Lelliottia_amnigena_S34_bc34__testmultiplegenomes.RAST.CDS.4122 or Lelliottia_amnigena_S34_bc34__testmultiplegenomes.RAST.CDS.4121 or Lelliottia_amnigena_S34_bc34__testmultiplegenomes.RAST.CDS.3144) or Lelliottia_amnigena_S34_bc34__testmultiplegenomes.RAST.CDS.454 or (Lelliottia_amnigena_S34_bc34__testmultiplegenomes.RAST.CDS.3214 or Lelliottia_amnigena_S34_bc34__testmultiplegenomes.RAST.CDS.3215).
- H2O + L glycinylglutamine <-> L-Glutamine + Glycine in the cytosol. RXN0 6983c (EC 3.4.13.18), encoded by (Lelliottia_amnigena_S34_bc34__testmultiplegenomes.RAST.CDS.653 or Lelliottia_amnigena_S34_bc34__testmultiplegenomes.RAST.CDS.654 or Lelliottia_amnigena_S34_bc34__testmultiplegenomes.RAST.CDS.5758) or Lelliottia_amnigena_S34_bc34__testmultiplegenomes.RAST.CDS.454 or Lelliottia_amnigena_S34_bc34__testmultiplegenomes.RAST.CDS.587 or (Lelliottia_amnigena_S34_bc34__testmultiplegenomes.RAST.CDS.4121 or Lelliottia_amnigena_S34_bc34__testmultiplegenomes.RAST.CDS.3144 or Lelliottia_amnigena_S34_bc34__testmultiplegenomes.RAST.CDS.4122 or Lelliottia_amnigena_S34_bc34__testmultiplegenomes.RAST.CDS.3143) or Lelliottia_amnigena_S34_bc34__testmultiplegenomes.RAST.CDS.454 or (Lelliottia_amnigena_S34_bc34__testmultiplegenomes.RAST.CDS.3215 or Lelliottia_amnigena_S34_bc34__testmultiplegenomes.RAST.CDS.3214).
- H2O + Glycylleucine <-> Glycine + L-Leucine in the cytosol. Gly Leu aminopeptidase (EC 3.4.11.2), encoded by (Lelliottia_amnigena_S34_bc34__testmultiplegenomes.RAST.CDS.5758 or Lelliottia_amnigena_S34_bc34__testmultiplegenomes.RAST.CDS.653 or Lelliottia_amnigena_S34_bc34__testmultiplegenomes.RAST.CDS.654) or Lelliottia_amnigena_S34_bc34__testmultiplegenomes.RAST.CDS.454 or Lelliottia_amnigena_S34_bc34__testmultiplegenomes.RAST.CDS.587 or (Lelliottia_amnigena_S34_bc34__testmultiplegenomes.RAST.CDS.3144 or Lelliottia_amnigena_S34_bc34__testmultiplegenomes.RAST.CDS.4121 or Lelliottia_amnigena_S34_bc34__testmultiplegenomes.RAST.CDS.4122 or Lelliottia_amnigena_S34_bc34__testmultiplegenomes.RAST.CDS.3143) or Lelliottia_amnigena_S34_bc34__testmultiplegenomes.RAST.CDS.454 or (Lelliottia_amnigena_S34_bc34__testmultiplegenomes.RAST.CDS.3214 or Lelliottia_amnigena_S34_bc34__testmultiplegenomes.RAST.CDS.3215).
- H2O + Glycylphenylalanine <-> Glycine + L-Phenylalanine in the cytosol. Gly Phe aminopeptidase (EC 3.4.11.2), encoded by (Lelliottia_amnigena_S34_bc34__testmultiplegenomes.RAST.CDS.654 or Lelliottia_amnigena_S34_bc34__testmultiplegenomes.RAST.CDS.653 or Lelliottia_amnigena_S34_bc34__testmultiplegenomes.RAST.CDS.5758) or Lelliottia_amnigena_S34_bc34__testmultiplegenomes.RAST.CDS.454 or Lelliottia_amnigena_S34_bc34__testmultiplegenomes.RAST.CDS.587 or (Lelliottia_amnigena_S34_bc34__testmultiplegenomes.RAST.CDS.3144 or Lelliottia_amnigena_S34_bc34__testmultiplegenomes.RAST.CDS.4121 or Lelliottia_amnigena_S34_bc34__testmultiplegenomes.RAST.CDS.4122 or Lelliottia_amnigena_S34_bc34__testmultiplegenomes.RAST.CDS.3143) or Lelliottia_amnigena_S34_bc34__testmultiplegenomes.RAST.CDS.454 or (Lelliottia_amnigena_S34_bc34__testmultiplegenomes.RAST.CDS.3214 or Lelliottia_amnigena_S34_bc34__testmultiplegenomes.RAST.CDS.3215).
- H2O + glytyr <-> Glycine + L-Tyrosine in the cytosol. Gly Try aminopeptidase (EC 3.4.11.2), encoded by (Lelliottia_amnigena_S34_bc34__testmultiplegenomes.RAST.CDS.5758 or Lelliottia_amnigena_S34_bc34__testmultiplegenomes.RAST.CDS.653 or Lelliottia_amnigena_S34_bc34__testmultiplegenomes.RAST.CDS.654) or Lelliottia_amnigena_S34_bc34__testmultiplegenomes.RAST.CDS.454 or Lelliottia_amnigena_S34_bc34__testmultiplegenomes.RAST.CDS.587 or (Lelliottia_amnigena_S34_bc34__testmultiplegenomes.RAST.CDS.4121 or Lelliottia_amnigena_S34_bc34__testmultiplegenomes.RAST.CDS.3144 or Lelliottia_amnigena_S34_bc34__testmultiplegenomes.RAST.CDS.4122 or Lelliottia_amnigena_S34_bc34__testmultiplegenomes.RAST.CDS.3143) or Lelliottia_amnigena_S34_bc34__testmultiplegenomes.RAST.CDS.454 or (Lelliottia_amnigena_S34_bc34__testmultiplegenomes.RAST.CDS.3214 or Lelliottia_amnigena_S34_bc34__testmultiplegenomes.RAST.CDS.3215).
- H2O + L-Methionine + Oxidized thioredoxin <-> Reduced thioredoxin + L-methionine-R-sulfoxide in the cytosol. L methionine thioredoxin disulfide S oxidoreductase L methionine R S oxide forming (EC 1.8.4.14), encoded by Lelliottia_amnigena_S34_bc34__testmultiplegenomes.RAST.CDS.2328 or Lelliottia_amnigena_S34_bc34__testmultiplegenomes.RAST.CDS.2329.
- Adenosine 5'-phosphosulfate + Reduced thioredoxin -> H+ + AMP + Sulfite + Oxidized thioredoxin in the cytosol. AMP sulfite thioredoxin disulfide oxidoreductaseadenosine 5 phosphosulfate forming (EC 1.8.4.10), encoded by Lelliottia_amnigena_S34_bc34__testmultiplegenomes.RAST.CDS.3561 or Lelliottia_amnigena_S34_bc34__testmultiplegenomes.RAST.CDS.3562.
- 3'-Phosphoadenylyl sulfate + grxr <-> H+ + Adenosine 3',5'-bisphosphate + Sulfite + grxo in the cytosol. phosphoadenylyl sulfate reductase glutaredoxin (EC 1.8.4.8), encoded by Lelliottia_amnigena_S34_bc34__testmultiplegenomes.RAST.CDS.4985 or Lelliottia_amnigena_S34_bc34__testmultiplegenomes.RAST.CDS.768 or Lelliottia_amnigena_S34_bc34__testmultiplegenomes.RAST.CDS.476.
- ADP + grxr <-> H2O + DADP + grxo in the cytosol. ribonucleoside diphosphate reductase ADP glutaredoxin, encoded by Lelliottia_amnigena_S34_bc34__testmultiplegenomes.RAST.CDS.768 or Lelliottia_amnigena_S34_bc34__testmultiplegenomes.RAST.CDS.476.
- H+ + GMP + DATP <-> GDP + DADP in the cytosol. Guanylate kinase, encoded by Lelliottia_amnigena_S34_bc34__testmultiplegenomes.RAST.CDS.4946.
- GDP + grxr <-> H2O + DGDP + grxo in the cytosol. ribonucleoside diphosphate reductase GDP glutaredoxin, encoded by Lelliottia_amnigena_S34_bc34__testmultiplegenomes.RAST.CDS.4985.
- CDP + grxr <-> H2O + DCDP + grxo in the cytosol. ribonucleoside diphosphate reductase CDP glutaredoxin, encoded by Lelliottia_amnigena_S34_bc34__testmultiplegenomes.RAST.CDS.476 or Lelliottia_amnigena_S34_bc34__testmultiplegenomes.RAST.CDS.768.
- UDP + grxr <-> H2O + DUDP + grxo in the cytosol. ribonucleoside diphosphate reductase UDP glutaredoxin, encoded by Lelliottia_amnigena_S34_bc34__testmultiplegenomes.RAST.CDS.768 or Lelliottia_amnigena_S34_bc34__testmultiplegenomes.RAST.CDS.4985 or Lelliottia_amnigena_S34_bc34__testmultiplegenomes.RAST.CDS.476.
- H2O + Adenosine 3',5'-bisphosphate -> Phosphate + AMP in the cytosol. Adenosine 3 5 bisphosphate 3 phosphohydrolase (EC 3.1.3.7), encoded by Lelliottia_amnigena_S34_bc34__testmultiplegenomes.RAST.CDS.5353.
- H2O + Oxidized thioredoxin + peptmet_L <-> Reduced thioredoxin + peptmetox_L in the cytosol. peptide methionine thioredoxin disulfide S oxidoreductase (EC 1.8.4.12), encoded by Lelliottia_amnigena_S34_bc34__testmultiplegenomes.RAST.CDS.927.
- O-Acetyl-L-serine + Thiosulfate + Reduced thioredoxin -> H+ + Acetate + L-Cysteine + Sulfite + Oxidized thioredoxin in the cytosol. O3 acetyl L serine thiosulfate 2 amino 2 carboxyethyltransferase reducing L cysteine forming (EC 2.5.1.47, 2.5.1.49), encoded by Lelliottia_amnigena_S34_bc34__testmultiplegenomes.RAST.CDS.3092.
- Reduced thioredoxin + L-Methionine Sulfoxide <-> H2O + L-Methionine + Oxidized thioredoxin in the cytosol. L methionine S oxide reductase (EC 1.8.4.5), encoded by Lelliottia_amnigena_S34_bc34__testmultiplegenomes.RAST.CDS.5045 or Lelliottia_amnigena_S34_bc34__testmultiplegenomes.RAST.CDS.5046.
- Hydrogen peroxide + Reduced thioredoxin -> 2 H2O + Oxidized thioredoxin in the cytosol. hydrogen peroxide reductase thioredoxin (EC 1.11.1.-), encoded by Lelliottia_amnigena_S34_bc34__testmultiplegenomes.RAST.CDS.3134.
- Fumarate + Menaquinol 8 <-> Succinate + Menaquinone 8 in the cytosol. fumarate reductase (EC 1.3.99.1), encoded by Lelliottia_amnigena_S34_bc34__testmultiplegenomes.RAST.CDS.5286 and Lelliottia_amnigena_S34_bc34__testmultiplegenomes.RAST.CDS.299 and Lelliottia_amnigena_S34_bc34__testmultiplegenomes.RAST.CDS.300 and Lelliottia_amnigena_S34_bc34__testmultiplegenomes.RAST.CDS.5285 and Lelliottia_amnigena_S34_bc34__testmultiplegenomes.RAST.CDS.2553.
- dhor_S + Menaquinone 8 -> Orotate + Menaquinol 8 in the cytosol. dihydroorotic acid menaquinone 8 (EC 1.3.3.1), encoded by Lelliottia_amnigena_S34_bc34__testmultiplegenomes.RAST.CDS.598 or Lelliottia_amnigena_S34_bc34__testmultiplegenomes.RAST.CDS.600 or Lelliottia_amnigena_S34_bc34__testmultiplegenomes.RAST.CDS.601 or Lelliottia_amnigena_S34_bc34__testmultiplegenomes.RAST.CDS.599.
- L-Lactate + Menaquinone 8 -> Pyruvate + Menaquinol 8 in the cytosol. L Lactate dehydrogenase menaquinone (EC 1.1.2.3), encoded by Lelliottia_amnigena_S34_bc34__testmultiplegenomes.RAST.CDS.1571 or Lelliottia_amnigena_S34_bc34__testmultiplegenomes.RAST.CDS.4990.
- Pyruvate + CTP -> H+ + Phosphoenolpyruvate + CDP in the cytosol. CTP pyruvate 2 O phosphotransferase (EC 2.7.1.40), encoded by Lelliottia_amnigena_S34_bc34__testmultiplegenomes.RAST.CDS.2366 or Lelliottia_amnigena_S34_bc34__testmultiplegenomes.RAST.CDS.1094 or Lelliottia_amnigena_S34_bc34__testmultiplegenomes.RAST.CDS.2364 or Lelliottia_amnigena_S34_bc34__testmultiplegenomes.RAST.CDS.2365.
- Pyruvate + UTP -> H+ + UDP + Phosphoenolpyruvate in the cytosol. UTP pyruvate 2 O phosphotransferase (EC 2.7.1.40), encoded by Lelliottia_amnigena_S34_bc34__testmultiplegenomes.RAST.CDS.2366 or Lelliottia_amnigena_S34_bc34__testmultiplegenomes.RAST.CDS.2365 or Lelliottia_amnigena_S34_bc34__testmultiplegenomes.RAST.CDS.2364 or Lelliottia_amnigena_S34_bc34__testmultiplegenomes.RAST.CDS.1094.
- L-Malate + Menaquinone 8 -> Oxaloacetate + Menaquinol 8 in the cytosol. Malate dehydrogenase menaquinone 8 as acceptor (EC 1.1.99.16), encoded by Lelliottia_amnigena_S34_bc34__testmultiplegenomes.RAST.CDS.2928.
- H+ + NADH + Menaquinone 8 -> NAD+ + Menaquinol 8 in the cytosol. NADH dehydrogenase menaquinone 8 0 protons (EC 1.6.5.3), encoded by Lelliottia_amnigena_S34_bc34__testmultiplegenomes.RAST.CDS.849 or Lelliottia_amnigena_S34_bc34__testmultiplegenomes.RAST.CDS.848 or Lelliottia_amnigena_S34_bc34__testmultiplegenomes.RAST.CDS.847 or Lelliottia_amnigena_S34_bc34__testmultiplegenomes.RAST.CDS.1727 or Lelliottia_amnigena_S34_bc34__testmultiplegenomes.RAST.CDS.1726.
- 3 Fumarate + Protoporphyrinogen IX <-> Protoporphyrin + 3 Succinate in the cytosol. protoporphyrinogen oxidase anaerobic (EC 1.3.3.4), encoded by Lelliottia_amnigena_S34_bc34__testmultiplegenomes.RAST.CDS.4547.
- H2O + Glycerophosphoserine <-> H+ + L-Serine + Glycerol 3-phosphate in the cytosol. Glycerophosphodiester phosphodiesterase Glycerophosphoserine (EC 3.1.4.46), encoded by Lelliottia_amnigena_S34_bc34__testmultiplegenomes.RAST.CDS.4411.
- H2O + 1-tetradecanoyl-sn-glycerol 3-phosphate <-> H+ + Glycerol 3-phosphate + Tetradecanoate (n-C14:0) in the cytosol. Lysophospholipase L1 2 acylglycerophosphotidate n C14 0 periplasm (EC 3.1.1.5), encoded by Lelliottia_amnigena_S34_bc34__testmultiplegenomes.RAST.CDS.4588.
- H2O + 2-tetradecanoyl-sn-glycerol 3-phosphate <-> 2 H+ + Glycerol 3-phosphate + Tetradecanoate (n-C14:0) in the cytosol. Lysophospholipase L2 2 acylglycerophosphotidate n C14 0 (EC 3.1.1.5), encoded by Lelliottia_amnigena_S34_bc34__testmultiplegenomes.RAST.CDS.4588.
- H2O + 2-hexadecanoyl-sn-glycerol 3-phosphate <-> 2 H+ + Glycerol 3-phosphate + Hexadecanoate (n-C16:0) in the cytosol. Lysophospholipase L2 2 acylglycerophosphotidate n C16 0 (EC 3.1.1.5), encoded by Lelliottia_amnigena_S34_bc34__testmultiplegenomes.RAST.CDS.4588.
- H2O + 2-hexadec-9-enoyl-sn-glycerol 3-phosphate <-> 2 H+ + Glycerol 3-phosphate + Hexadecenoate (n-C16:1) in the cytosol. Lysophospholipase L2 2 acylglycerophosphotidate n C16 1 (EC 3.1.1.5), encoded by Lelliottia_amnigena_S34_bc34__testmultiplegenomes.RAST.CDS.4588.
- H2O + 2-octadecanoyl-sn-glycerol 3-phosphate <-> 2 H+ + Glycerol 3-phosphate + Octadecanoate (n-C18:0) in the cytosol. Lysophospholipase L2 2 acylglycerophosphotidate n C18 0 (EC 3.1.1.5), encoded by Lelliottia_amnigena_S34_bc34__testmultiplegenomes.RAST.CDS.4588.
- H2O + 2-octadec-11-enoyl-sn-glycerol 3-phosphate <-> 2 H+ + Glycerol 3-phosphate + Octadecenoate (n-C18:1) in the cytosol. Lysophospholipase L2 2 acylglycerophosphotidate n C18 1 (EC 3.1.1.5), encoded by Lelliottia_amnigena_S34_bc34__testmultiplegenomes.RAST.CDS.4588.
- Glycerol 3-phosphate + CDP-1,2-didodecanoylglycerol <-> CMP + Phosphatidylglycerophosphate (didodecanoyl, n-C12:0) in the cytosol. Phosphatidylglycerol synthase n C12 0 (EC 2.7.8.5), encoded by Lelliottia_amnigena_S34_bc34__testmultiplegenomes.RAST.CDS.2475.
- H2O + Phosphatidylglycerophosphate (didodecanoyl, n-C12:0) -> H+ + Phosphate + Phosphatidylglycerol (didodecanoyl, n-C12:0) in the cytosol. phosphatidylglycerol phosphate phosphatase periplasm n C14 0 (EC 3.1.3.27), encoded by Lelliottia_amnigena_S34_bc34__testmultiplegenomes.RAST.CDS.1999.
- Glycerol 3-phosphate + CDP-1,2-ditetradecanoylglycerol <-> CMP + Phosphatidylglycerophosphate (ditetradecanoyl, n-C14:0) in the cytosol. Phosphatidylglycerol synthase n C14 0 (EC 2.7.8.5), encoded by Lelliottia_amnigena_S34_bc34__testmultiplegenomes.RAST.CDS.2475.
- H2O + Phosphatidylglycerophosphate (ditetradecanoyl, n-C14:0) -> H+ + Phosphate + Phosphatidylglycerol (ditetradecanoyl, n-C14:0) in the cytosol. phosphatidylglycerol phosphate phosphatase periplasm n C14 0 (EC 3.1.3.27), encoded by Lelliottia_amnigena_S34_bc34__testmultiplegenomes.RAST.CDS.1999.
- Glycerol 3-phosphate + CDP-1,2-ditetradec-7-enoylglycerol <-> CMP + Phosphatidylglycerophosphate (ditetradec-7-enoyl, n-C14:1) in the cytosol. Phosphatidylglycerol synthase n C14 1 (EC 2.7.8.5), encoded by Lelliottia_amnigena_S34_bc34__testmultiplegenomes.RAST.CDS.2475.
- H2O + Phosphatidylglycerophosphate (ditetradec-7-enoyl, n-C14:1) -> H+ + Phosphate + Phosphatidylglycerol (ditetradec-7-enoyl, n-C14:1) in the cytosol. phosphatidylglycerol phosphate phosphatase periplasm n C14 1 (EC 3.1.3.27), encoded by Lelliottia_amnigena_S34_bc34__testmultiplegenomes.RAST.CDS.1999.
- Glycerol 3-phosphate + CDP-1,2-dihexadecanoylglycerol <-> CMP + Phosphatidylglycerophosphate (dihexadecanoyl, n-C16:0) in the cytosol. Phosphatidylglycerol synthase n C16 0 (EC 2.7.8.5), encoded by Lelliottia_amnigena_S34_bc34__testmultiplegenomes.RAST.CDS.2475.